One subsystem of KBase model GCF_000349945.1, a genome-scale metabolic model of Azoarcus sp. KH32C: 11 reactions and 17 genes.
The model file names no subsystems; reactions are grouped by the subsystem or pathway that their identifiers have in BiGG, VMH, KEGG or MetaCyc, so a group may be only a fragment of its pathway.

reaction | equation | compartment | EC | gene rule | PMID
(S)-malate:NAD+ oxidoreductase | NAD + L-Malate <=> NADH + Oxaloacetate + H+ | cytosol | 1.1.1.299, 1.1.1.37 | AZKH_RS08950 | -
acetyl-CoA:oxaloacetate C-acetyltransferase (thioester-hydrolysing) | H2O + Acetyl-CoA + Oxaloacetate => CoA + H+ + Citrate | cytosol | 2.3.3.1, 2.3.3.16, 2.3.3.3 | AZKH_RS25520 and AZKH_RS08985 | -
citrate hydro-lyase (cis-aconitate-forming) | Citrate <=> H2O + cis-Aconitate | cytosol | 4.2.1.3, 4.2.1.4 | AZKH_RS14690 or AZKH_RS07275 | -
isocitrate hydro-lyase (cis-aconitate-forming) | Isocitrate <=> H2O + cis-Aconitate | cytosol | 4.2.1.3 | AZKH_RS14690 or AZKH_RS07275 | -
Succinate:CoA ligase (ADP-forming) | ATP + CoA + Succinate <=> ADP + Phosphate + Succinyl-CoA | cytosol | 6.2.1.5 | AZKH_RS03805 and AZKH_RS02205 and AZKH_RS02210 and AZKH_RS03810 | -
succinyl-CoA:enzyme N6-(dihydrolipoyl)lysine S-succinyltransferase | Succinyl-CoA + Dihydrolipoamide <=> CoA + S-Succinyldihydrolipoamide | cytosol | 2.3.1.61 | AZKH_RS25115 and AZKH_RS08995 | -
3-Carboxy-1-hydroxypropyl-ThPP:lipoamde | Lipoamide + 3-Carboxy-1-hydroxypropyl-ThPP <=> TPP + S-Succinyldihydrolipoamide | cytosol | 1.2.4.2 | AZKH_RS08990 and AZKH_RS25120 | -
2-Oxoglutarate:Thiamin diphosphate 2-oxidoreductase(decarboxylating | 2-Oxoglutarate + TPP + H+ => CO2 + 3-Carboxy-1-hydroxypropyl-ThPP | cytosol | 1.2.4.2 | AZKH_RS25120 and AZKH_RS08990 | -
(S)-malate hydro-lyase (fumarate-forming) | L-Malate <=> H2O + Fumarate | cytosol | 4.2.1.2 | AZKH_RS08465 or AZKH_RS20425 | -
Isocitrate:NADP+ oxidoreductase (decarboxylating) | NADP + Isocitrate <=> NADPH + H+ + Oxalosuccinate | cytosol | 1.1.1.42 | AZKH_RS06060 and AZKH_RS06065 | -
oxalosuccinate carboxy-lyase (2-oxoglutarate-forming) | H+ + Oxalosuccinate => CO2 + 2-Oxoglutarate | cytosol | 1.1.1.42, 4.1.1.- | AZKH_RS06060 and AZKH_RS06065 | -

Genes: AZKH_RS06060, AZKH_RS06065, AZKH_RS08990, AZKH_RS25120, AZKH_RS25115, AZKH_RS08995, AZKH_RS08950, AZKH_RS03805, AZKH_RS02205, AZKH_RS02210, AZKH_RS03810, AZKH_RS08465, AZKH_RS20425, AZKH_RS14690, AZKH_RS07275, AZKH_RS25520, AZKH_RS08985

Subsystem: Citrate cycle (TCA cycle)